L-cysteine biosynthesis in Sinosuthora webbiana

Class: Amino-acid biosynthesis. Proteins placed by automatic annotation (unreviewed entries).

Other members. Genes: Cth (SINWEB_R15418, A0A7K4U3P5)
